Ribosome - Borrelia miyamotoi CT14D4
KEGG pathway bmiy03010
Organism: Borrelia miyamotoi CT14D4 (Prokaryotes > Bacteria > Spirochaetota > Borrelia)
Derived from the reference map by orthology, which does not show that the pathway is active here.
Class: Genetic Information Processing > Translation

Genes:
- RJ61_00620: 30S ribosomal protein S1 [K02945]
- RJ61_00595: 30S ribosomal protein S2 [K02967]
- RJ61_02385: 30S ribosomal protein S3 [K02982]
- RJ61_03000: 30S ribosomal protein S4 [K02986]
- RJ61_02440: 30S ribosomal protein S5 [K02988]
- RJ61_00555: 30S ribosomal protein S6 [K02990]
- RJ61_01850: 30S ribosomal protein S7 [K02992]
- RJ61_02425: 30S ribosomal protein S8 [K02994]
- RJ61_01640: 30S ribosomal protein S9 [K02996]
- RJ61_02350: 30S ribosomal protein S10 [K02946]
- RJ61_02465: 30S ribosomal protein S11 [K02948]
- RJ61_01855: 30S ribosomal protein S12 [K02950]
- RJ61_02460: 30S ribosomal protein S13 [K02952]
- RJ61_02420: 30S ribosomal protein S14 type Z [K02954]
- RJ61_03990: 30S ribosomal protein S15 [K02956]
- rpsP (RJ61_03410): 30S ribosomal protein S16 [K02959]
- RJ61_02400: 30S ribosomal protein S17 [K02961]
- RJ61_00545: 30S ribosomal protein S18 [K02963]
- RJ61_02375: 30S ribosomal protein S19 [K02965]
- RJ61_01115: 30S ribosomal protein S20 [K02968]
- RJ61_01250: 30S ribosomal protein S21 [K02970]
- RJ61_01880: 50S ribosomal protein L1 [K02863]
- rplB (RJ61_02370): 50S ribosomal protein L2 [K02886]
- RJ61_02355: 50S ribosomal protein L3 [K02906]
- RJ61_02360: 50S ribosomal protein L4 [K02926]
- RJ61_02415: 50S ribosomal protein L5 [K02931]
- RJ61_02430: 50S ribosomal protein L6 [K02933]
- rplL (RJ61_01870): 50S ribosomal protein L7/L12 [K02935]
- RJ61_00540: 50S ribosomal protein L9 [K02939]
- RJ61_01875: 50S ribosomal protein L10 [K02864]
- RJ61_01885: 50S ribosomal protein L11 [K02867]
- RJ61_01645: 50S ribosomal protein L13 [K02871]
- RJ61_02405: 50S ribosomal protein L14 [K02874]
- RJ61_02450: 50S ribosomal protein L15 [K02876]
- RJ61_02390: 50S ribosomal protein L16 [K02878]
- RJ61_02475: 50S ribosomal protein L17 [K02879]
- RJ61_02435: 50S ribosomal protein L18 [K02881]
- RJ61_03430: 50S ribosomal protein L19 [K02884]
- RJ61_00890: 50S ribosomal protein L20 [K02887]
- RJ61_03855: 50S ribosomal protein L21 [K02888]
- RJ61_02380: 50S ribosomal protein L22 [K02890]
- RJ61_02365: 50S ribosomal protein L23 [K02892]
- RJ61_02410: 50S ribosomal protein L24 [K02895]
- RJ61_03895: 50S ribosomal protein L25 [K02897]
- RJ61_03865: 50S ribosomal protein L27 [K02899]
- RJ61_01700: 50S ribosomal protein L28 [K02902]
- RJ61_02395: 50S ribosomal protein L29 [K02904]
- RJ61_02445: 50S ribosomal protein L30 [K02907]
- RJ61_01095: 50S ribosomal protein L31 type B [K02909]
- RJ61_03455: 50S ribosomal protein L32 [K02911]
- RJ61_01905: 50S ribosomal protein L33 [K02913]
- RJ61_02140: 50S ribosomal protein L34 [K02914]
- RJ61_00895: 50S ribosomal protein L35 [K02916]
- RJ61_02065: 16S ribosomal RNA [K01977]
- RJ61_02025: 23S ribosomal RNA [K01980]
- RJ61_02020: 5S ribosomal RNA [K01985]
